Organism: Saccharomyces cerevisiae

Inferred computationally, by protein orthology, from the curated human pathway; names of forms and residue numbers follow that pathway's proteins.

Steps:

(1) Excision of 8-oxoguanine by OGG1 glycosylase
Inputs: OGG1:(8oxoG:Cyt)-dsDNA
Outputs: OGG1:AP-dsDNA + OGUA
Takes place in: nucleoplasm
Enzyme or catalyst: OGG1:(8oxoG:Cyt)-dsDNA, oxidized purine nucleobase lesion DNA N-glycosylase activity (active unit: OGG1) (EC 3.2.2.23)
Where:
  OGG1:(8oxoG:Cyt)-dsDNA = complex of Ghost homologue of (8oxoG:Cyt)-dsDNA, OGG1
  OGG1:AP-dsDNA = complex of Ghost homologue of AP-dsDNA, OGG1
  OGUA = 8-oxoguanine
Evidence (PubMed): 9223306, 10706276, 9187114, 9223305, 9321410, 9207108

Genes (1): OGG1

Pathway: Cleavage of the damaged purine
Reactome R-SCE-110331; GO: depurination (GO:0045007)

Parent pathway: Depurination

Evidence (PubMed): 8016081, 10583946